Pyrimidine salvage in Conexibacter woesei DSM 14684

Genome GCF_000025265.1 (Actinomycetota); 6 of 11 orthologous groups present.

- SsnA, Cytosine deaminase (COG0402; EC 3.5.4.1): CWOE_RS01730 (WP_012931833.1, 413 aa), CWOE_RS05275 (WP_236262242.1, 499 aa), CWOE_RS10660 (WP_012933614.1, 469 aa), CWOE_RS13785 (WP_012934234.1, 481 aa), CWOE_RS13975 (WP_012934272.1, 503 aa), CWOE_RS18220 (WP_012935107.1, 394 aa), CWOE_RS20405 (WP_012935533.1, 461 aa), CWOE_RS21345 (WP_012935718.1, 478 aa), CWOE_RS21785 (WP_012935807.1, 483 aa), CWOE_RS22260 (WP_012935900.1, 451 aa), CWOE_RS25640 (WP_012936571.1, 479 aa), CWOE_RS25870 (WP_012936617.1, 487 aa), CWOE_RS28625 (WP_012937152.1, 415 aa), CWOE_RS28645 (WP_041731136.1, 429 aa)
- PyrR, Uracil phosphoribosyltransferase (COG2065; EC 2.4.2.9): CWOE_RS15975 (WP_012934669.1, 187 aa)
- NrdB, Ribonucleotide reductase beta subunit (COG0208; EC 1.17.4.1): CWOE_RS08560 (WP_012933193.1, 364 aa), CWOE_RS26210 (WP_012936679.1, 306 aa), CWOE_RS26445 (WP_012936726.1, 419 aa)
- NrdA, Ribonucleotide reductase alpha subunit (COG0209; EC 1.17.4.1): CWOE_RS08565 (WP_012933194.1, 1091 aa), CWOE_RS27260 (WP_012936882.1, 963 aa)
- Udp, Uridine phosphorylase (COG2820; EC 2.4.2.3): CWOE_RS08320 (WP_041731949.1, 248 aa)
- URH1, Pyrimidine-specific ribonucleoside hydrolase (COG1957; EC 3.2.2.8): CWOE_RS03140 (WP_012932116.1, 320 aa), CWOE_RS19080 (WP_012935277.1, 328 aa)
Not found in this genome: Cdd (COG0295), Upp (COG0035), Udk (COG0572), DeoA (COG0213), Tdk (COG1435)
